mRNA surveillance pathway - Kwoniella shandongensis
KEGG pathway ksn03015
Organism: Kwoniella shandongensis (Eukaryotes > Fungi > Basidiomycetes > Tremellomycetes)
The steps and any description are KEGG's general ones. This genome's genes are matched to them by orthology.
Only part of this genome's gene assignments is listed here.
Class: Genetic Information Processing > Translation

[Interactions and regulation (reference wiring, genes placed by orthology)]
- CI109_100129 binds CI109_101602 and CI109_105259.
- The complex of CI109_101048 + CI109_102850 + CI109_100165/CI109_100892 binds the complex of CI109_101037 + CI109_102673 + CI109_100262/CI109_100239.
- CI109_104031 binds CI109_102651.
- CI109_106387 binds CI109_104220.
- CI109_102555 binds the complex of CI109_105259 + CI109_105704.
- The complex of CI109_105259 + CI109_105704 binds CI109_105798.
- CI109_105798 binds CI109_104220.

[Genes]
- CI109_102555 (43591120): peptide chain release factor subunit 1 [K03265]
- CI109_105798 (43588435): peptide chain release factor subunit 3 [K03267]
- CI109_102124 (43589014): serine/threonine-protein phosphatase 2A regulatory subunit A [K03456]
- CI109_103530 (43589865): serine/threonine-protein phosphatase 2A catalytic subunit [K04382; EC 3.1.3.16]
- CI109_100262 (43587193): serine/threonine-protein phosphatase PP1 catalytic subunit [K06269; EC 3.1.3.16]
- CI109_100239 (43591516): serine/threonine-protein phosphatase PP1 catalytic subunit [K06269; EC 3.1.3.16]
- CI109_100993 (43586762): serine/threonine-protein phosphatase 2A regulatory subunit B' [K11584]
- CI109_105014 (43589686): ATP-dependent RNA helicase UAP56/SUB2 [K12812; EC 5.6.2.7]
- CI109_102546 (43591130): RNA-binding protein 8A [K12876]
- CI109_106628 (43592461): protein mago nashi [K12877]
- CI109_104310 (43588087): THO complex subunit 4 [K12881]
- CI109_100129 (43592134): nuclear cap-binding protein subunit 1 [K12882]
- CI109_101602 (43586573): nuclear cap-binding protein subunit 2 [K12883]
- CI109_100922 (43586689): ATP-dependent RNA helicase [K13025; EC 5.6.2.7]
- CI109_104220 (43588171): polyadenylate-binding protein [K13126]
- CI109_104031 (43589381): nuclear RNA export factor [K14284]
- CI109_102651 (43590526): NTF2-related export protein 1/2 [K14285]
- CI109_105259 (43587402): regulator of nonsense transcripts 1 [K14326; EC 5.6.2.5, 5.6.2.3]
- CI109_105704 (43588342): regulator of nonsense transcripts 2 [K14327]
- CI109_107109 (43587692): poly(A) polymerase [K14376; EC 2.7.7.19]
- CI109_100555 (43588822): polyadenylate-binding protein 2 [K14396]
- CI109_103713 (43585892): cleavage and polyadenylation specificity factor subunit 5 [K14397]
- CI109_103442 (43589819): polyribonucleotide 5'-hydroxyl-kinase [K14399; EC 2.7.1.78]
- CI109_102850 (43585341): cleavage and polyadenylation specificity factor subunit 2 [K14402]
- CI109_101048 (43586817): cleavage and polyadenylation specificity factor subunit 3 [K14403; EC 3.1.27.-]
- CI109_100165 (43591056): cleavage and polyadenylation specificity factor subunit 4 [K14404]
- CI109_100892 (43591436): cleavage and polyadenylation specificity factor subunit 4 [K14404]
- CI109_100061 (43591257): cleavage stimulation factor subunit 2 [K14407]
- CI109_106387 (43591196): RNA-binding protein Musashi [K14411]
- CI109_100575 (43588802): elongation factor 1 alpha-like protein [K14416]
- CI109_102673 (43590548): COMPASS component SWD2 [K14962]
- CI109_101037 (43586806): polyadenylation factor subunit 2 [K15542]
- CI109_104300 (43588095): ATP-dependent RNA helicase DDX19/DBP5 [K18655; EC 5.6.2.7]
- CI109_106095 (43591658): nucleoporin GLE1 [K18723]
